Amino acid biosynthesis

Organism: Musa acuminata
Source: Plant Reactome R-MAC-5655122; GO: amino acid biosynthetic process (GO:0008652)

Inferred computationally, by protein orthology, from the curated rice pathway; names of forms and residue numbers follow that pathway's proteins.

Part of: Amino acid metabolism
Contains the pathways:
- Beta-alanine biosynthesis I
- Beta-alanine biosynthesis II
- Beta-alanine biosynthesis III
- Beta-alanine betaine biosynthesis
- Arginine biosynthesis
- Arginine biosynthesis II (acetyl cycle)
- Arginine degradation
- Asparagine biosynthesis
- Asparagine biosynthesis III
- Aspartate biosynthesis I
- Canavanine biosynthesis
- Citrulline biosynthesis
- Cysteine biosynthesis I
- Glutamate biosynthesis I
- Glutamate biosynthesis IV
- Glutamate biosynthesis V
- Glutamine biosynthesis I
- Glycine biosynthesis I
- Histidine biosynthesis I
- Homocysteine biosynthesis
- Homoserine biosynthesis
- Isoleucine biosynthesis from threonine
- Leucine biosynthesis
- Lysine biosynthesis I
- Lysine biosynthesis II
- Lysine biosynthesis VI
- Methionine biosynthesis II
- Ornithine biosynthesis
- Phenylalanine biosynthesis I
- Tryptophan biosynthesis
- Proline biosynthesis I
- Proline biosynthesis V (from arginine)
- Threonine biosynthesis from homoserine
- Valine biosynthesis
- Chorismate biosynthesis
- Glycine betaine biosynthesis III

Members (sub-pathways included) (180): Ma00_g02300, Ma00_g03740, Ma00_g04030, Ma01_g14880, Ma01_g15810, Ma01_g16200, Ma01_g22480, Ma01_g22760, Ma01_g23640, Ma02_g07330, Ma02_g08750, Ma02_g11180, Ma02_g14030, Ma02_g16100, Ma02_g22820, Ma02_g22830, Ma02_g22920, Ma02_g24010, Ma03_g01840, Ma03_g03050, Ma03_g04130, Ma03_g07370, Ma03_g08980, Ma03_g09880, Ma03_g11800, Ma03_g16070, Ma03_g16620, Ma03_g20800, Ma03_g21630, Ma03_g25050, Ma03_g27810, Ma03_g29260, Ma03_g32130, Ma03_g33260, Ma03_g33290, Ma03_g33530, Ma04_g00680, Ma04_g01040, Ma04_g05510, Ma04_g07100, Ma04_g07840, Ma04_g08160, Ma04_g15800, Ma04_g18620, Ma04_g19810, Ma04_g21200, Ma04_g22360, Ma04_g23670, Ma04_g25350, Ma04_g28070, Ma04_g29240, Ma04_g30950, Ma04_g34720, Ma04_g35430, Ma04_g39180, Ma05_g00210, Ma05_g01700, Ma05_g02670, Ma05_g03170, Ma05_g07150, Ma05_g08330, Ma05_g14390, Ma05_g15040, Ma05_g15910, Ma05_g17890, Ma05_g21470, Ma05_g22240, Ma05_g23060, Ma05_g26000, Ma05_g27700, Ma05_g28420, Ma05_g30490, Ma06_g01470, Ma06_g07590, Ma06_g10580, Ma06_g14450, Ma06_g16160, Ma06_g17080, Ma06_g17860, Ma06_g18100, Ma06_g19130, Ma06_g20790, Ma06_g21190, Ma06_g21320, Ma06_g23570, Ma06_g24910, Ma06_g26610, Ma06_g26650, Ma06_g26670, Ma06_g29850, Ma06_g31540, Ma06_g31970, Ma06_g35490, Ma07_g01550, Ma07_g02390, Ma07_g03670, Ma07_g05350, Ma07_g07850, Ma07_g11430, Ma07_g12540, Ma07_g14330, Ma07_g19200, Ma07_g22930, Ma07_g24670, Ma07_g25890, Ma07_g25920, Ma07_g26650, Ma08_g00100, Ma08_g00550, Ma08_g02290, Ma08_g03130, Ma08_g03220, Ma08_g03870, Ma08_g04450, Ma08_g04930, Ma08_g08840, Ma08_g09080, Ma08_g09270, Ma08_g11500, Ma08_g11820, Ma08_g19930, Ma08_g20390, Ma08_g20520, Ma08_g21270, Ma08_g21910, Ma08_g23660, Ma08_g24330, Ma08_g28170, Ma08_g28590, Ma08_g33830, Ma09_g02110, Ma09_g02360, Ma09_g04400, Ma09_g07280, Ma09_g07380, Ma09_g10300, Ma09_g10740, Ma09_g12930, Ma09_g14800, Ma09_g15520, Ma09_g16600, Ma09_g21440, Ma09_g25910, Ma09_g26210, Ma09_g28180, Ma10_g05880, Ma10_g07110, Ma10_g08400, Ma10_g09700, Ma10_g10950, Ma10_g11000, Ma10_g11980, Ma10_g13460, Ma10_g13680, Ma10_g14880, Ma10_g18120, Ma10_g24640, Ma10_g28570, Ma10_g28800, Ma10_g30330, Ma11_g00030, Ma11_g00450, Ma11_g01080, Ma11_g02960, Ma11_g06430, Ma11_g07250, Ma11_g08300, Ma11_g11990, Ma11_g13600, Ma11_g14450, Ma11_g14880, Ma11_g15280, Ma11_g17540, Ma11_g18670, Ma11_g19610, Ma11_g19620, Ma11_g20250, Ma11_g21220, Ma11_g23060, Ma11_g23090